D-alanine biosynthesis in Aliicoccus persicus

Class: Amino-acid biosynthesis. Proteins placed by automatic annotation (unreviewed entries).

Sub-pathway: D-alanine from L-alanine
Step 1 of 1: alanine racemase (EC 5.1.1.1). Genes: SAMN05192557_1583 (A0A662Z677)
  L-alanine = D-alanine [RHEA:20249]
